Organism: Catalinimonas alkaloidigena. Proteins placed by automatic annotation (unreviewed entries).

Sub-pathway: 7,8-dihydroneopterin triphosphate from GTP
Step 1 of 1: GTP cyclohydrolase I (EC 3.5.4.16). Genes: folE (SAMN05421823_108238, A0A1G9NB98)
  GTP + H2O = 7,8-dihydroneopterin 3'-triphosphate + formate + H(+) [RHEA:17473]

Pathway: 7,8-dihydroneopterin triphosphate biosynthesis (cofactor biosynthesis) in Catalinimonas alkaloidigena.
